A KEGG organism pathway
Organism: Pimelobacter simplex (Prokaryotes > Bacteria > Actinomycetota > Pimelobacter)
Genes are placed on KEGG's reference pathway by orthology. The organism may not use every step.

[Reaction sequence 1 (genes listed for only part of it)]
Step 1: Catechol => cis,cis-Muconate. Catechol + Oxygen <=> cis,cis-Muconate (R00817, EC 1.13.11.1). Catalysed by catechol 1,2-dioxygenase: KR76_06140.
Step 2: cis,cis-Muconate <=> (S)-5-Oxo-2,5-dihydrofuran-2-acetate. Reaction R06989. No gene is listed for this step.
Step 3: (S)-5-Oxo-2,5-dihydrofuran-2-acetate <=> 2-Oxo-2,3-dihydrofuran-5-acetate (R06990, EC 5.3.3.4). Catalysed by muconolactone D-isomerase: KR76_06135.
Step 4: 2-Oxo-2,3-dihydrofuran-5-acetate => 3-Oxoadipate. 2-Oxo-2,3-dihydrofuran-5-acetate + H2O <=> 3-Oxoadipate (R02991, EC 3.1.1.24). Catalysed by 3-oxoadipate enol-lactonase: KR76_19310; 3-oxoadipate enol-lactonase / 4-carboxymuconolactone decarboxylase: KR76_06130.

[Further reactions]
2-Hydroxycyclohexane-1-carbonyl-CoA => 2-Oxocyclohexane-1-carbonyl-CoA. 2-Hydroxycyclohexane-1-carbonyl-CoA + NAD+ <=> 2-Oxocyclohexane-1-carbonyl-CoA + NADH + H+ (R05582, EC 1.1.1.-). Catalysed by 2-hydroxycyclohexanecarboxyl-CoA dehydrogenase: KR76_27040.
2-Oxocyclohexane-1-carbonyl-CoA => Pimeloyl-CoA. 2-Oxocyclohexane-1-carbonyl-CoA + H2O <=> Pimeloyl-CoA (R05592, EC 3.1.2.-). Catalysed by 2-ketocyclohexanecarboxyl-CoA hydrolase: KR76_22265.
Cyclohexane-1-carboxylate => trans-4-Hydroxycyclohexanecarboxylate. Cyclohexane-1-carboxylate + 2 Reduced ferredoxin + Oxygen + 2 H+ <=> trans-4-Hydroxycyclohexanecarboxylate + 2 Oxidized ferredoxin + H2O (R13327, EC 1.14.15.40). Catalysed by 3-phenylpropionate/trans-cinnamate dioxygenase ferredoxin reductase component: KR76_26785.
2-Hydroxy-2,4-pentadienoate => 4-Hydroxy-2-oxopentanoate. 2-Hydroxy-2,4-pentadienoate + H2O <=> 4-Hydroxy-2-oxopentanoate (R02601, EC 4.2.1.80). Catalysed by 2-keto-4-pentenoate hydratase: KR76_14495, KR76_24180.
Acetaldehyde <=> Acetyl-CoA. Acetaldehyde + CoA + NAD+ <=> Acetyl-CoA + NADH + H+ (R00228, EC 1.2.1.10). Catalysed by acetaldehyde dehydrogenase: KR76_14490.
Benzene-1,2,4-triol => 3-Hydroxy-cis,cis-muconate. Benzene-1,2,4-triol + Oxygen <=> 3-Hydroxy-cis,cis-muconate (R04061, EC 1.13.11.37). Catalysed by hydroxyquinol 1,2-dioxygenase: KR76_25510.
3-Oxoadipate => 3-Oxoadipyl-CoA. Succinyl-CoA + 3-Oxoadipate <=> Succinate + 3-Oxoadipyl-CoA (R02990, EC 2.8.3.6). Catalysed by 3-oxoadipate CoA-transferase, alpha subunit: KR76_06165; 3-oxoadipate CoA-transferase, beta subunit: KR76_06170.
3-Oxoadipyl-CoA => Succinyl-CoA + Acetyl-CoA. Succinyl-CoA + Acetyl-CoA <=> CoA + 3-Oxoadipyl-CoA (R00829, EC 2.3.1.16). Catalysed by acetyl-CoA acyltransferase: KR76_09470, KR76_14430.
2-Carboxy-2,5-dihydro-5-oxofuran-2-acetate <=> 2-Oxo-2,3-dihydrofuran-5-acetate. 2-Carboxy-2,5-dihydro-5-oxofuran-2-acetate <=> 2-Oxo-2,3-dihydrofuran-5-acetate + CO2 (R03470, EC 4.1.1.44). Catalysed by 4-carboxymuconolactone decarboxylase: KR76_04975, KR76_09820; 3-oxoadipate enol-lactonase / 4-carboxymuconolactone decarboxylase: KR76_06130.
Pimeloyl-CoA => 6-Carboxyhex-2-enoyl-CoA. Pimeloyl-CoA + NAD+ <=> 6-Carboxyhex-2-enoyl-CoA + NADH + H+ (R05311, EC 1.3.1.62). Catalysed by pimeloyl-CoA dehydrogenase large subunit: KR76_00480.
3-Hydroxypimeloyl-CoA => 3-Oxopimeloyl-CoA. 3-Hydroxypimeloyl-CoA + NAD+ <=> 3-Oxopimeloyl-CoA + NADH + H+ (R05305, EC 1.1.1.35). Catalysed by 3-hydroxyacyl-CoA dehydrogenase / enoyl-CoA hydratase / 3-hydroxybutyryl-CoA epimerase: KR76_00685.
3-Oxopimeloyl-CoA => Glutaryl-CoA. 3-Oxopimeloyl-CoA + CoA <=> Glutaryl-CoA + Acetyl-CoA (R05586, EC 2.3.1.16). Catalysed by acetyl-CoA acyltransferase: KR76_09470, KR76_14430.
Glutaryl-CoA => Crotonoyl-CoA. Glutaryl-CoA + Electron-transferring flavoprotein <=> Crotonoyl-CoA + Reduced electron-transferring flavoprotein + CO2 (R02488, EC 1.3.8.6). Catalysed by glutaryl-CoA dehydrogenase: KR76_08380.
Crotonoyl-CoA => (S)-3-Hydroxybutanoyl-CoA. (S)-3-Hydroxybutanoyl-CoA <=> Crotonoyl-CoA + H2O (R03026, EC 4.2.1.17). Catalysed by enoyl-CoA hydratase: KR76_09330; 3-hydroxyacyl-CoA dehydrogenase / enoyl-CoA hydratase / 3-hydroxybutyryl-CoA epimerase: KR76_00685.
Acetoacetyl-CoA => Acetyl-CoA. 2 Acetyl-CoA <=> CoA + Acetoacetyl-CoA (R00238, EC 2.3.1.16, 2.3.1.9). Catalysed by acetyl-CoA C-acetyltransferase: KR76_00410, KR76_00495, KR76_14285; acetyl-CoA acyltransferase: KR76_09470, KR76_14430.
4-Methoxybenzoate => 4-Hydroxybenzoate. 4-Methoxybenzoate + Reduced acceptor + Oxygen <=> 4-Hydroxybenzoate + Formaldehyde + Acceptor + H2O (R01306, EC 1.14.99.15). Catalysed by 4-methoxybenzoate monooxygenase (O-demethylating): KR76_01035.

This pathway is Benzoate degradation - Pimelobacter simplex.
KEGG pathway psim00362
Class: Metabolism > Xenobiotics biodegradation and metabolism
